# Coenzyme metabolism > phylloquinone biosynthesis > 2-succinylbenzoate:CoA ligase (MenE)

Organism: Magnolia biondii
Source: MapMan bin assignment (PLAZA 5.0)

Genes assigned to this bin (1):
- MBI18_g11293_MAGBIO

Identifier: 7.14.4
Parent bin: Coenzyme metabolism > phylloquinone biosynthesis
